Glycerophospholipid metabolism in Desulfuromonas acetoxidans DSM 684 (part 2 of 2)
Subsystem of EMBL GEMs Desulfuromonas acetoxidans DSM 684, a genome-scale metabolic model of Desulfuromonas acetoxidans DSM 684. It holds 171 reactions and 23 genes.
The model file names no subsystems; reactions are grouped by the subsystem or pathway that their identifiers have in BiGG, VMH, KEGG or MetaCyc, so a group may be only a fragment of its pathway.

- 1,2-Diacyl-sn-glycerol (ditetradec-7-enoyl, n-C14:1) + ATP → ADP + H+ + 1,2-ditetradec-7-enoyl-sn-glycerol 3-phosphate in the cytosol. Diacylglycerol kinase (n-C14:1), encoded by WP_005997671.1.
- Sn-Glycero-3-phosphoethanolamine + H2O → Ethanolamine + Glycerol 3-phosphate + H+ in the cytosol. Glycerophosphodiester phosphodiesterase (Glycerophosphoethanolamine) (EC 3.1.4.46), encoded by WP_006001082.1.
- Glycerol 3-phosphate + Nicotinamide adenine dinucleotide ⇌ Dihydroxyacetone phosphate + H+ + Nicotinamide adenine dinucleotide - reduced in the cytosol. Glycerol-3-phosphate dehydrogenase (NAD) (EC 1.1.1.94), encoded by WP_006000564.1 or WP_006001199.1.
- H2O + Phosphatidylglycerophosphate (didodecanoyl, n-C12:0) → Phosphatidylglycerol (didodecanoyl, n-C12:0) + Phosphate in the periplasm. Phosphatidylglycerol phosphate phosphatase (periplasm, n-C14:0) (EC 3.1.3.27), encoded by WP_005997952.1.
- 2 Phosphatidylglycerol (didodecanoyl, n-C12:0) ⇌ Cardiolipin (tetradodecanoyl, n-C12:0) + Glycerol in the periplasm. Cardiolipin synthase (periplasmic, n-C12:0), encoded by WP_006000673.1 or WP_006002149.1.
- Cardiolipin (tetradodecanoyl, n-C12:0) + H2O → H+ + 1,2-didodecanoyl-sn-glycerol 3-phosphate + Phosphatidylglycerol (didodecanoyl, n-C12:0) in the periplasm. Cardiolipin hydrolase (periplasm, n-C12:0), no gene assigned.
- H2O + 1,2-didodecanoyl-sn-glycerol 3-phosphate → 1,2-Diacyl-sn-glycerol (didodecanoyl, n-C12:0) + Phosphate in the periplasm. Phosphatidate phosphatase (periplasmic, n-C12:0), no gene assigned.
- H2O + 1,2-didodecanoyl-sn-glycerol 3-phosphate → 1-dodecanoyl-sn-glycerol 3-phosphate + Dodecanoate (n-C12:0) + H+ in the periplasm. Phospholipase A2 (phosphatidate, n-C12:0) (periplasm) (EC 3.1.1.4), encoded by WP_005999093.1.
- 1-dodecanoyl-sn-glycerol 3-phosphate + H2O → Dodecanoate (n-C12:0) + Glycerol 3-phosphate + H+ in the periplasm. Lysophospholipase L1 (2-acylglycerophosphotidate, n-C12:0) (periplasm) (EC 3.1.1.5), encoded by WP_040366967.1.
- H2O + Phosphatidylglycerol (didodecanoyl, n-C12:0) → 2-Acyl-sn-glycero-3-phosphoglycerol (n-C12:0) + Dodecanoate (n-C12:0) + H+ in the periplasm. Phospholipase A1 (phosphatidylglycerol, n-C12:0) (periplasm), encoded by WP_005999093.1.
- H2O + Phosphatidylglycerol (didodecanoyl, n-C12:0) → 1-Acyl-sn-glycero-3-phosphoglycerol (n-C12:0) + Dodecanoate (n-C12:0) + H+ in the periplasm. Phospholipase A2 (phosphatidylglycerol, n-C12:0) (periplasm), encoded by WP_005999093.1.
- 1-Acyl-sn-glycero-3-phosphoglycerol (n-C12:0) + H2O → Dodecanoate (n-C12:0) + Glycerophosphoglycerol + H+ in the periplasm. Lysophospholipase L1 (2-acylglycerophosphoglycerol, n-C12:0) (periplasm), encoded by WP_040366967.1.
- Glycerophosphoglycerol + H2O → Glycerol + Glycerol 3-phosphate + H+ in the periplasm. Glycerophosphodiester phosphodiesterase (Glycerophosphoglycerol) (EC 3.1.4.46), no gene assigned.
- 2 Phosphatidylglycerol (ditetradecanoyl, n-C14:0) ⇌ Cardiolipin (tetratetradecanoyl, n-C14:0) + Glycerol in the periplasm. Cardiolipin synthase (periplasmic, n-C14:0), encoded by WP_006000673.1 or WP_006002149.1.
- Cardiolipin (tetratetradecanoyl, n-C14:0) + H2O → H+ + 1,2-ditetradecanoyl-sn-glycerol 3-phosphate + Phosphatidylglycerol (ditetradecanoyl, n-C14:0) in the periplasm. Cardiolipin hydrolase (periplasm, n-C14:0), no gene assigned.
- H2O + 1,2-ditetradecanoyl-sn-glycerol 3-phosphate → 1-tetradecanoyl-sn-glycerol 3-phosphate + H+ + Tetradecanoate (n-C14:0) in the periplasm. Phospholipase A2 (phosphatidate, n-C14:0) (periplasm) (EC 3.1.1.4), encoded by WP_005999093.1.
- 1-tetradecanoyl-sn-glycerol 3-phosphate + H2O → Glycerol 3-phosphate + H+ + Tetradecanoate (n-C14:0) in the periplasm. Lysophospholipase L1 (2-acylglycerophosphotidate, n-C14:0) (periplasm) (EC 3.1.1.5), encoded by WP_040366967.1.
- H2O + Phosphatidylglycerol (ditetradecanoyl, n-C14:0) → 2-Acyl-sn-glycero-3-phosphoglycerol (n-C14:0) + H+ + Tetradecanoate (n-C14:0) in the periplasm. Phospholipase A1 (phosphatidylglycerol, n-C14:0) (periplasm), encoded by WP_005999093.1.
- H2O + Phosphatidylglycerol (ditetradecanoyl, n-C14:0) → 1-Acyl-sn-glycero-3-phosphoglycerol (n-C14:0) + H+ + Tetradecanoate (n-C14:0) in the periplasm. Phospholipase A2 (phosphatidylglycerol, n-C14:0) (periplasm), encoded by WP_005999093.1.
- 1-Acyl-sn-glycero-3-phosphoglycerol (n-C14:0) + H2O → Glycerophosphoglycerol + H+ + Tetradecanoate (n-C14:0) in the periplasm. Lysophospholipase L1 (2-acylglycerophosphoglycerol, n-C14:0) (periplasm), encoded by WP_040366967.1.
- 2 Phosphatidylglycerol (ditetradec-7-enoyl, n-C14:1) ⇌ Cardiolipin (tetratetradec-7-enoyl, n-C14:1) + Glycerol in the periplasm. Cardiolipin synthase (periplasmic, n-C14:1), encoded by WP_006000673.1 or WP_006002149.1.
- Cardiolipin (tetratetradec-7-enoyl, n-C14:1) + H2O → H+ + 1,2-ditetradec-7-enoyl-sn-glycerol 3-phosphate + Phosphatidylglycerol (ditetradec-7-enoyl, n-C14:1) in the periplasm. Cardiolipin hydrolase (periplasm, n-C14:1), no gene assigned.
- H2O + 1,2-ditetradec-7-enoyl-sn-glycerol 3-phosphate → 1,2-Diacyl-sn-glycerol (ditetradec-7-enoyl, n-C14:1) + Phosphate in the periplasm. Phosphatidate phosphatase (periplasmic, n-C14:1), no gene assigned.
- H2O + 1,2-ditetradec-7-enoyl-sn-glycerol 3-phosphate → 1-tetradec-7-enoyl-sn-glycerol 3-phosphate + H+ + Tetradecenoate (n-C14:1) in the periplasm. Phospholipase A2 (phosphatidate, n-C14:1) (periplasm) (EC 3.1.1.4), encoded by WP_005999093.1.
- 1-tetradec-7-enoyl-sn-glycerol 3-phosphate + H2O → Glycerol 3-phosphate + H+ + Tetradecenoate (n-C14:1) in the periplasm. Lysophospholipase L1 (2-acylglycerophosphotidate, n-C14:1) (periplasm) (EC 3.1.1.5), encoded by WP_040366967.1.
- H2O + Phosphatidylglycerol (ditetradec-7-enoyl, n-C14:1) → 2-Acyl-sn-glycero-3-phosphoglycerol (n-C14:1) + H+ + Tetradecenoate (n-C14:1) in the periplasm. Phospholipase A1 (phosphatidylglycerol, n-C14:1) (periplasm), encoded by WP_005999093.1.
- H2O + Phosphatidylglycerol (ditetradec-7-enoyl, n-C14:1) → 1-Acyl-sn-glycero-3-phosphoglycerol (n-C14:1) + H+ + Tetradecenoate (n-C14:1) in the periplasm. Phospholipase A2 (phosphatidylglycerol, n-C14:1) (periplasm), encoded by WP_005999093.1.
- 1-Acyl-sn-glycero-3-phosphoglycerol (n-C14:1) + H2O → Glycerophosphoglycerol + H+ + Tetradecenoate (n-C14:1) in the periplasm. Lysophospholipase L1 (2-acylglycerophosphoglycerol, n-C14:1) (periplasm), encoded by WP_040366967.1.
- 2 Phosphatidylglycerol (dihexadecanoyl, n-C16:0) ⇌ Cardiolipin (tetrahexadecanoyl, n-C16:0) + Glycerol in the periplasm. Cardiolipin synthase (periplasmic, n-C16:0), encoded by WP_006000673.1 or WP_006002149.1.
- Cardiolipin (tetrahexadecanoyl, n-C16:0) + H2O → H+ + 1,2-dihexadecanoyl-sn-glycerol 3-phosphate + Phosphatidylglycerol (dihexadecanoyl, n-C16:0) in the periplasm. Cardiolipin hydrolase (periplasm, n-C16:0), no gene assigned.
- H2O + 1,2-dihexadecanoyl-sn-glycerol 3-phosphate → 1-hexadecanoyl-sn-glycerol 3-phosphate + H+ + Hexadecanoate (n-C16:0) in the periplasm. Phospholipase A2 (phosphatidate, n-C16:0) (periplasm) (EC 3.1.1.4), encoded by WP_005999093.1.
- 1-hexadecanoyl-sn-glycerol 3-phosphate + H2O → Glycerol 3-phosphate + H+ + Hexadecanoate (n-C16:0) in the periplasm. Lysophospholipase L1 (2-acylglycerophosphotidate, n-C16:0) (periplasm) (EC 3.1.1.5), encoded by WP_040366967.1.
- H2O + Phosphatidylglycerol (dihexadecanoyl, n-C16:0) → 2-Acyl-sn-glycero-3-phosphoglycerol (n-C16:0) + H+ + Hexadecanoate (n-C16:0) in the periplasm. Phospholipase A1 (phosphatidylglycerol, n-C16:0) (periplasm), encoded by WP_005999093.1.
- H2O + Phosphatidylglycerol (dihexadecanoyl, n-C16:0) → 1-Acyl-sn-glycero-3-phosphoglycerol (n-C16:0) + H+ + Hexadecanoate (n-C16:0) in the periplasm. Phospholipase A2 (phosphatidylglycerol, n-C16:0) (periplasm), encoded by WP_005999093.1.
- 1-Acyl-sn-glycero-3-phosphoglycerol (n-C16:0) + H2O → Glycerophosphoglycerol + H+ + Hexadecanoate (n-C16:0) in the periplasm. Lysophospholipase L1 (2-acylglycerophosphoglycerol, n-C16:0) (periplasm), encoded by WP_040366967.1.
- 2 Phosphatidylglycerol (dihexadec-9-enoyl, n-C16:1) ⇌ Cardiolipin (tetrahexadec-9-enoyl, n-C16:1) + Glycerol in the periplasm. Cardiolipin synthase (periplasmic, n-C16:1), encoded by WP_006000673.1 or WP_006002149.1.
- Cardiolipin (tetrahexadec-9-enoyl, n-C16:1) + H2O → H+ + 1,2-dihexadec-9-enoyl-sn-glycerol 3-phosphate + Phosphatidylglycerol (dihexadec-9-enoyl, n-C16:1) in the periplasm. Cardiolipin hydrolase (periplasm, n-C16:1), no gene assigned.
- H2O + 1,2-dihexadec-9-enoyl-sn-glycerol 3-phosphate → 1-hexadec-9-enoyl-sn-glycerol 3-phosphate + H+ + Hexadecenoate (n-C16:1) in the periplasm. Phospholipase A2 (phosphatidate, n-C16:1) (periplasm), encoded by WP_005999093.1.
- 1-hexadec-9-enoyl-sn-glycerol 3-phosphate + H2O → Glycerol 3-phosphate + H+ + Hexadecenoate (n-C16:1) in the periplasm. Lysophospholipase L1 (2-acylglycerophosphotidate, n-C16:1) (periplasm), encoded by WP_040366967.1.
- H2O + Phosphatidylglycerol (dihexadec-9-enoyl, n-C16:1) → 2-Acyl-sn-glycero-3-phosphoglycerol (n-C16:1) + H+ + Hexadecenoate (n-C16:1) in the periplasm. Phospholipase A1 (phosphatidylglycerol, n-C16:1) (periplasm), encoded by WP_005999093.1.
- H2O + Phosphatidylglycerol (dihexadec-9-enoyl, n-C16:1) → 1-Acyl-sn-glycero-3-phosphoglycerol (n-C16:1) + H+ + Hexadecenoate (n-C16:1) in the periplasm. Phospholipase A2 (phosphatidylglycerol, n-C16:1) (periplasm), encoded by WP_005999093.1.
- 1-Acyl-sn-glycero-3-phosphoglycerol (n-C16:1) + H2O → Glycerophosphoglycerol + H+ + Hexadecenoate (n-C16:1) in the periplasm. Lysophospholipase L1 (2-acylglycerophosphoglycerol, n-C16:1) (periplasm), encoded by WP_040366967.1.
- 2 Phosphatidylglycerol (dioctadecanoyl, n-C18:0) ⇌ Cardiolipin (tetraoctadecanoyl, n-C18:0) + Glycerol in the periplasm. Cardiolipin synthase (periplasmic, n-C18:0), encoded by WP_006000673.1 or WP_006002149.1.
- Cardiolipin (tetraoctadecanoyl, n-C18:0) + H2O → H+ + 1,2-dioctadecanoyl-sn-glycerol 3-phosphate + Phosphatidylglycerol (dioctadecanoyl, n-C18:0) in the periplasm. Cardiolipin hydrolase (periplasm, n-C18:0), no gene assigned.
- H2O + 1,2-dioctadecanoyl-sn-glycerol 3-phosphate → 1-octadecanoyl-sn-glycerol 3-phosphate + H+ + Octadecanoate (n-C18:0) in the periplasm. Phospholipase A2 (phosphatidate, n-C18:0) (periplasm) (EC 3.1.1.4), encoded by WP_005999093.1.
- 1-octadecanoyl-sn-glycerol 3-phosphate + H2O → Glycerol 3-phosphate + H+ + Octadecanoate (n-C18:0) in the periplasm. Lysophospholipase L1 (2-acylglycerophosphotidate, n-C18:0) (periplasm) (EC 3.1.1.5), encoded by WP_040366967.1.
- H2O + Phosphatidylglycerol (dioctadecanoyl, n-C18:0) → 2-Acyl-sn-glycero-3-phosphoglycerol (n-C18:0) + H+ + Octadecanoate (n-C18:0) in the periplasm. Phospholipase A1 (phosphatidylglycerol, n-C18:0) (periplasm), encoded by WP_005999093.1.
- H2O + Phosphatidylglycerol (dioctadecanoyl, n-C18:0) → 1-Acyl-sn-glycero-3-phosphoglycerol (n-C18:0) + H+ + Octadecanoate (n-C18:0) in the periplasm. Phospholipase A2 (phosphatidylglycerol, n-C18:0) (periplasm), encoded by WP_005999093.1.
- 1-Acyl-sn-glycero-3-phosphoglycerol (n-C18:0) + H2O → Glycerophosphoglycerol + H+ + Octadecanoate (n-C18:0) in the periplasm. Lysophospholipase L1 (2-acylglycerophosphoglycerol, n-C18:0) (periplasm), encoded by WP_040366967.1.
- 2 Phosphatidylglycerol (dioctadec-11-enoyl, n-C18:1) ⇌ Cardiolipin (tetraoctadec-11-enoyl, n-C18:1) + Glycerol in the periplasm. Cardiolipin synthase (periplasmic, n-C18:1), encoded by WP_006000673.1 or WP_006002149.1.
- Cardiolipin (tetraoctadec-11-enoyl, n-C18:1) + H2O → H+ + 1,2-dioctadec-11-enoyl-sn-glycerol 3-phosphate + Phosphatidylglycerol (dioctadec-11-enoyl, n-C18:1) in the periplasm. Cardiolipin hydrolase (periplasm, n-C18:1), no gene assigned.
- H2O + 1,2-dioctadec-11-enoyl-sn-glycerol 3-phosphate → 1-octadec-11-enoyl-sn-glycerol 3-phosphate + H+ + Octadecenoate (n-C18:1) in the periplasm. Phospholipase A2 (phosphatidate, n-C18:1) (periplasm), encoded by WP_005999093.1.
- 1-octadec-11-enoyl-sn-glycerol 3-phosphate + H2O → Glycerol 3-phosphate + H+ + Octadecenoate (n-C18:1) in the periplasm. Lysophospholipase L1 (2-acylglycerophosphotidate, n-C18:1) (periplasm), encoded by WP_040366967.1.
- H2O + Phosphatidylglycerol (dioctadec-11-enoyl, n-C18:1) → 2-Acyl-sn-glycero-3-phosphoglycerol (n-C18:1) + H+ + Octadecenoate (n-C18:1) in the periplasm. Phospholipase A1 (phosphatidylglycerol, n-C18:1) (periplasm), encoded by WP_005999093.1.
- H2O + Phosphatidylglycerol (dioctadec-11-enoyl, n-C18:1) → 1-Acyl-sn-glycero-3-phosphoglycerol (n-C18:1) + H+ + Octadecenoate (n-C18:1) in the periplasm. Phospholipase A2 (phosphatidylglycerol, n-C18:1) (periplasm), encoded by WP_005999093.1.
- 1-Acyl-sn-glycero-3-phosphoglycerol (n-C18:1) + H2O → Glycerophosphoglycerol + H+ + Octadecenoate (n-C18:1) in the periplasm. Lysophospholipase L1 (2-acylglycerophosphoglycerol, n-C18:1) (periplasm), encoded by WP_040366967.1.
- H2O + Phosphatidylglycerophosphate (ditetradecanoyl, n-C14:0) → Phosphatidylglycerol (ditetradecanoyl, n-C14:0) + Phosphate in the periplasm. Phosphatidylglycerol phosphate phosphatase (periplasm, n-C14:0), encoded by WP_005997952.1.
- H2O + Phosphatidylglycerophosphate (ditetradec-7-enoyl, n-C14:1) → Phosphatidylglycerol (ditetradec-7-enoyl, n-C14:1) + Phosphate in the periplasm. Phosphatidylglycerol phosphate phosphatase (periplasm, n-C14:1), encoded by WP_005997952.1.
- H2O + Phosphatidylglycerophosphate (dihexadecanoyl, n-C16:0) → Phosphatidylglycerol (dihexadecanoyl, n-C16:0) + Phosphate in the periplasm. Phosphatidylglycerol phosphate phosphatase (periplasm, n-C16:0) (EC 3.1.3.27), encoded by WP_005997952.1.
- H2O + Phosphatidylglycerophosphate (dihexadec-9-enoyl, n-C16:1) → Phosphatidylglycerol (dihexadec-9-enoyl, n-C16:1) + Phosphate in the periplasm. Phosphatidylglycerol phosphate phosphatase (periplasm, n-C16:1) (EC 3.1.3.27), encoded by WP_005997952.1.
- H2O + Phosphatidylglycerophosphate (dioctadecanoyl, n-C18:0) → Phosphatidylglycerol (dioctadecanoyl, n-C18:0) + Phosphate in the periplasm. Phosphatidylglycerol phosphate phosphatase (periplasm, n-C18:0) (EC 3.1.3.27), encoded by WP_005997952.1.
- H2O + Phosphatidylglycerophosphate (dioctadec-11-enoyl, n-C18:1) → Phosphatidylglycerol (dioctadec-11-enoyl, n-C18:1) + Phosphate in the periplasm. Phosphatidylglycerol phosphate phosphatase (periplasm, n-C18:1) (EC 3.1.3.27), encoded by WP_005997952.1.
- H2O + Phosphatidylethanolamine (didodecanoyl, n-C12:0) → 2-Acyl-sn-glycero-3-phosphoethanolamine (n-C12:0) + Dodecanoate (n-C12:0) + H+ in the periplasm. Phospholipase A1 (phosphatidylethanolamine, n-C12:0) (periplasm), encoded by WP_005999093.1.
- H2O + Phosphatidylethanolamine (ditetradecanoyl, n-C14:0) → 2-Acyl-sn-glycero-3-phosphoethanolamine (n-C14:0) + H+ + Tetradecanoate (n-C14:0) in the periplasm. Phospholipase A1 (phosphatidylethanolamine, n-C14:0) (periplasm), encoded by WP_005999093.1.
- H2O + Phosphatidylethanolamine (ditetradec-7-enoyl, n-C14:1) → 2-Acyl-sn-glycero-3-phosphoethanolamine (n-C14:1) + H+ + Tetradecenoate (n-C14:1) in the periplasm. Phospholipase A1 (phosphatidylethanolamine, n-C14:1) (periplasm), encoded by WP_005999093.1.
- H2O + Phosphatidylethanolamine (dihexadecanoyl, n-C16:0) → 2-Acyl-sn-glycero-3-phosphoethanolamine (n-C16:0) + H+ + Hexadecanoate (n-C16:0) in the periplasm. Phospholipase A1 (phosphatidylethanolamine, n-C16:0) (periplasm) (EC 3.1.1.32), encoded by WP_005999093.1.
- H2O + Phosphatidylethanolamine (dihexadec-9enoyl, n-C16:1) → 2-Acyl-sn-glycero-3-phosphoethanolamine (n-C16:1) + H+ + Hexadecenoate (n-C16:1) in the periplasm. Phospholipase A1 (phosphatidylethanolamine, n-C16:1) (periplasm), encoded by WP_005999093.1.
- H2O + Phosphatidylethanolamine (dioctadecanoyl, n-C18:0) → 2-Acyl-sn-glycero-3-phosphoethanolamine (n-C18:0) + H+ + Octadecanoate (n-C18:0) in the periplasm. Phospholipase A1 (phosphatidylethanolamine, n-C18:0) (periplasm) (EC 3.1.1.32), encoded by WP_005999093.1.
- H2O + Phosphatidylethanolamine (dioctadec-11-enoyl, n-C18:1) → 2-Acyl-sn-glycero-3-phosphoethanolamine (n-C18:1) + H+ + Octadecenoate (n-C18:1) in the periplasm. Phospholipase A1 (phosphatidylethanolamine, n-C18:1) (periplasm), encoded by WP_005999093.1.
- H2O + Phosphatidylethanolamine (didodecanoyl, n-C12:0) → 1-Acyl-sn-glycero-3-phosphoethanolamine (n-C12:0) + Dodecanoate (n-C12:0) + H+ in the periplasm. Phospholipase A2 (phosphatidylethanolamine, n-C12:0) (periplasm), encoded by WP_005999093.1.
- 1-Acyl-sn-glycero-3-phosphoethanolamine (n-C12:0) + H2O → Dodecanoate (n-C12:0) + Sn-Glycero-3-phosphoethanolamine + H+ in the periplasm. Lysophospholipase L1 (2-acylglycerophosphoethanolamine, n-C12:0) (periplasm), encoded by WP_040366967.1.
- H2O + Phosphatidylethanolamine (ditetradecanoyl, n-C14:0) → 1-Acyl-sn-glycero-3-phosphoethanolamine (n-C14:0) + H+ + Tetradecanoate (n-C14:0) in the periplasm. Phospholipase A2 (phosphatidylethanolamine, n-C14:0) (periplasm), encoded by WP_005999093.1.
- 1-Acyl-sn-glycero-3-phosphoethanolamine (n-C14:0) + H2O → Sn-Glycero-3-phosphoethanolamine + H+ + Tetradecanoate (n-C14:0) in the periplasm. Lysophospholipase L1 (2-acylglycerophosphoethanolamine, n-C14:0) (periplasm), encoded by WP_040366967.1.
- H2O + Phosphatidylethanolamine (ditetradec-7-enoyl, n-C14:1) → 1-Acyl-sn-glycero-3-phosphoethanolamine (n-C14:1) + H+ + Tetradecenoate (n-C14:1) in the periplasm. Phospholipase A2 (phosphatidylethanolamine, n-C14:1) (periplasm), encoded by WP_005999093.1.
- 1-Acyl-sn-glycero-3-phosphoethanolamine (n-C14:1) + H2O → Sn-Glycero-3-phosphoethanolamine + H+ + Tetradecenoate (n-C14:1) in the periplasm. Lysophospholipase L1 (2-acylglycerophosphoethanolamine, n-C14:1) (periplasm), encoded by WP_040366967.1.
- H2O + Phosphatidylethanolamine (dihexadecanoyl, n-C16:0) → 1-Acyl-sn-glycero-3-phosphoethanolamine (n-C16:0) + H+ + Hexadecanoate (n-C16:0) in the periplasm. Phospholipase A2 (phosphatidylethanolamine, n-C16:0) (periplasm), encoded by WP_005999093.1.
- 1-Acyl-sn-glycero-3-phosphoethanolamine (n-C16:0) + H2O → Sn-Glycero-3-phosphoethanolamine + H+ + Hexadecanoate (n-C16:0) in the periplasm. Lysophospholipase L1 (2-acylglycerophosphoethanolamine, n-C16:0) (periplasm), encoded by WP_040366967.1.
- H2O + Phosphatidylethanolamine (dihexadec-9enoyl, n-C16:1) → 1-Acyl-sn-glycero-3-phosphoethanolamine (n-C16:1) + H+ + Hexadecenoate (n-C16:1) in the periplasm. Phospholipase A2 (phosphatidylethanolamine, n-C16:1) (periplasm), encoded by WP_005999093.1.
- 1-Acyl-sn-glycero-3-phosphoethanolamine (n-C16:1) + H2O → Sn-Glycero-3-phosphoethanolamine + H+ + Hexadecenoate (n-C16:1) in the periplasm. Lysophospholipase L1 (2-acylglycerophosphoethanolamine, n-C16:1) (periplasm), encoded by WP_040366967.1.
- H2O + Phosphatidylethanolamine (dioctadecanoyl, n-C18:0) → 1-Acyl-sn-glycero-3-phosphoethanolamine (n-C18:0) + H+ + Octadecanoate (n-C18:0) in the periplasm. Phospholipase A2 (phosphatidylethanolamine, n-C18:0) (periplasm), encoded by WP_005999093.1.
- 1-Acyl-sn-glycero-3-phosphoethanolamine (n-C18:0) + H2O → Sn-Glycero-3-phosphoethanolamine + H+ + Octadecanoate (n-C18:0) in the periplasm. Lysophospholipase L1 (2-acylglycerophosphoethanolamine, n-C18:0) (periplasm), encoded by WP_040366967.1.
- H2O + Phosphatidylethanolamine (dioctadec-11-enoyl, n-C18:1) → 1-Acyl-sn-glycero-3-phosphoethanolamine (n-C18:1) + H+ + Octadecenoate (n-C18:1) in the periplasm. Phospholipase A2 (phosphatidylethanolamine, n-C18:1) (periplasm), encoded by WP_005999093.1.
- 1-Acyl-sn-glycero-3-phosphoethanolamine (n-C18:1) + H2O → Sn-Glycero-3-phosphoethanolamine + H+ + Octadecenoate (n-C18:1) in the periplasm. Lysophospholipase L1 (2-acylglycerophosphoethanolamine, n-C18:1) (periplasm), encoded by WP_040366967.1.